A KEGG organism pathway
Organism: Bacillus selenitireducens (Prokaryotes > Bacteria > Bacilli > Salisediminibacterium)
Projected from a reference pathway through KEGG orthologs, so not all of it need apply to this organism.

Reactions
* 2-(1,2-Epoxy-1,2-dihydrophenyl)acetyl-CoA <=> 2-Oxepin-2(3H)-ylideneacetyl-CoA (R09837, EC 5.3.3.18). Catalysed by 2-(1,2-epoxy-1,2-dihydrophenyl)acetyl-CoA isomerase: Bsel_3223.
* 3-Oxo-5,6-dehydrosuberyl-CoA => 5-Carboxy-2-pentenoyl-CoA. 3-Oxo-5,6-dehydrosuberyl-CoA + CoA <=> 5-Carboxy-2-pentenoyl-CoA + Acetyl-CoA (R09839, EC 2.3.1.223). Catalysed by 2-(1,2-epoxy-1,2-dihydrophenyl)acetyl-CoA isomerase: Bsel_3223.
* (3S)-3-Hydroxyadipyl-CoA => 3-Oxoadipyl-CoA. (3S)-3-Hydroxyadipyl-CoA + NAD+ <=> 3-Oxoadipyl-CoA + NADH + H+ (R06941, EC 1.1.1.157). Catalysed by 3-hydroxybutyryl-CoA dehydrogenase: Bsel_3190.
* Phenylpyruvate <=> L-Phenylalanine. L-Phenylalanine + 2-Oxoglutarate <=> Phenylpyruvate + L-Glutamate (R00694, EC 2.6.1.1, 2.6.1.9). Catalysed by aspartate aminotransferase: Bsel_2096; histidinol-phosphate aminotransferase: Bsel_2121.
* D-Phenylalanine <=> Phenylpyruvate. D-Phenylalanine + 2-Oxoglutarate <=> Phenylpyruvate + D-Glutamate (R01582, EC 2.6.1.21). Catalysed by D-alanine transaminase: Bsel_2011.
* 2-Phenylacetamide => Phenylacetic acid. 2-Phenylacetamide + H2O <=> Phenylacetic acid + Ammonia (R02540, EC 3.5.1.4). Catalysed by amidase: Bsel_0573, Bsel_2000, Bsel_2620.
* L-Phenylalanine => 2-Phenylacetamide. L-Phenylalanine + Oxygen <=> 2-Phenylacetamide + CO2 (R00698, EC 1.11.1.21). Catalysed by catalase-peroxidase: Bsel_0386.

Compounds on the reference map, across all species
Pyruvate; Acetyl-CoA; Succinate; L-Phenylalanine; L-Tyrosine; Acetaldehyde; Succinyl-CoA; Fumarate; Phenylpyruvate; trans-Cinnamate; Benzoyl-CoA; Phenylacetyl-CoA; 2-Hydroxy-2,4-pentadienoate; Phenylacetaldehyde; 4-Hydroxyphenylacetate; 3-(2-Hydroxyphenyl)propanoate; trans-2-Hydroxycinnamate; alpha-Oxo-benzeneacetic acid; 3-Oxoadipyl-CoA; D-Phenylalanine; 2-Phenylacetamide; 2-Hydroxy-3-phenylpropenoate; N-Acetyl-L-phenylalanine; 4-Hydroxy-2-oxopentanoate; 3-(2,3-Dihydroxyphenyl)propanoate; Phenylacetylglutamine; 2-Hydroxy-6-oxonona-2,4-diene-1,9-dioate; Phenethylamine; 3-Hydroxyphenylacetate; Phenylacetylglycine; Phenyllactate; Phenylpropanoate; 2-Hydroxyphenylacetate; Phenylethyl alcohol; 2,6-Dihydroxyphenylacetate; Phenylacetic acid; 3-(3-Hydroxyphenyl)propanoic acid; cis-3-(Carboxy-ethyl)-3,5-cyclo-hexadiene-1,2-diol; trans-3-Hydroxycinnamate; cis-3-(3-Carboxyethenyl)-3,5-cyclohexadiene-1,2-diol; trans-2,3-Dihydroxycinnamate; 2-Hydroxy-6-ketononatrienedioate; 5-Carboxy-2-pentenoyl-CoA; (3S)-3-Hydroxyadipyl-CoA; Phenylglyoxylyl-CoA; 3-Oxo-5,6-dehydrosuberyl-CoA; 3-Oxo-5,6-dehydrosuberyl-CoA semialdehyde; 2-Oxepin-2(3H)-ylideneacetyl-CoA; 2-(1,2-Epoxy-1,2-dihydrophenyl)acetyl-CoA; Polyporic acid

This pathway is Phenylalanine metabolism - Bacillus selenitireducens.
KEGG pathway bse00360
Class: Metabolism > Amino acid metabolism

Related pathways
* Glycolysis / Gluconeogenesis; Citrate cycle (TCA cycle); Tyrosine metabolism; Benzoate degradation; Phenylalanine, tyrosine and tryptophan biosynthesis; Styrene degradation
